Pentose phosphate pathway in Mycobacteroides saopaulense
Subsystem of 1578165.6 (emmamglass/ProbioticsAndWomensHealth), a genome-scale metabolic model of Mycobacteroides saopaulense. It holds 18 reactions and 24 genes.
The model file names no subsystems; reactions are grouped by the subsystem or pathway that their identifiers have in BiGG, VMH, KEGG or MetaCyc, so a group may be only a fragment of its pathway.
The model names genes by KEGG entries, such as mste:MSTE_01617. These are probably homologs, not this organism's own genes.

reaction | equation | compartment | EC | gene rule | PMID
Ribokinase | ATP + D-Ribose ⇌ ribose-5-phosphate + ADP + H+ | cytosol | 2.7.1.15 | mste:MSTE_01617 | -
5-phosphoribose isomerase | ribose-5-phosphate ⇌ D-Ribulose5-phosphate | cytosol | 5.3.1.6 | msao:MYCSP_07100 | -
Erythrose-4-Phosphate Epimerase | D-Ribulose5-phosphate ⇌ D-Xylulose5-phosphate | cytosol | 5.1.3.1 | msao:MYCSP_12515 | -
Transketolase | D-Xylulose5-phosphate + alpha-D-Ribose 5-phosphate ⇌ Glyceraldehyde3-phosphate + Sedoheptulose7-phosphate | cytosol | 2.2.1.1 | msao:MYCSP_12300 or apv:Apar_0129 | -
Transaldolase | Glyceraldehyde3-phosphate + Sedoheptulose7-phosphate ⇌ D-Erythrose4-phosphate + D-fructose-6-phosphate | cytosol | 2.2.1.2 | msao:MYCSP_12305 | -
D-Fructose 6-phosphate:D-glyceraldehyde-3-phosphate glycolaldehyde transferase | D-Xylulose5-phosphate + D-Erythrose4-phosphate ⇌ Glyceraldehyde3-phosphate + 6-O-phosphonato-beta-D-fructofuranose | cytosol | 2.2.1.1 | msao:MYCSP_12300 or apv:Apar_0129 | -
2-Deoxy-D-Ribose-5-Phosphate Acetaldehyde-Lyase (D-Glyceraldehyde-3-Phosphate-Forming) | deoxyribose-5-phosphate ⇌ Acetaldehyde + Glyceraldehyde3-phosphate | cytosol | 4.1.2.4 | msao:MYCSP_19015 | -
D-Xylulose 5-Phosphate D-Glyceraldehyde-3-Phosphate-Lyase (Adding Phosphate; Acetyl-Phosphate-Forming) | Phosphate + D-Xylulose5-phosphate → H2O + Glyceraldehyde3-phosphate + Acetylphosphate | cytosol | 4.1.2.22, 4.1.2.9 | msao:MYCSP_10150 or msao:MYCSP_10445 | -
Phosphogluconate Dehydrogenase (Decarboxylating) | NADP + 6-Phospho-D-gluconate ⇌ NADPH + CO2 + D-Ribulose5-phosphate | cytosol | 1.1.1.351, 1.1.1.44 | msao:MYCSP_00015 or mkr:MKOR_00050 or snu:SPNA45_01674 or msao:MYCSP_10915 | -
5-phosphoribose pyrophosphorylase | ATP + ribose-5-phosphate ⇌ AMP + H+ + PRPP | cytosol | 2.7.6.1 | mab:MAB_1147c | -
Deoxyribokinase | deoxyribose-5-phosphate + ADP + H+ ⇌ Thyminose + ATP | cytosol | 2.7.1.15 | mste:MSTE_01617 | -
Phosphoglucomutase | Ribose 1-phosphate ⇌ alpha-D-Ribose 5-phosphate | cytosol | 5.4.2.2, 5.4.2.7 | salx:SALLE_v1c03860 or msao:MYCSP_15880 | -
6-phosphoglucose dehydrogenase | NADP + beta-D-Glucose 6-phosphate ⇌ 6-phospho-D-glucono-1-5-lactone + NADPH + H+ | cytosol | 1.1.1.49 | msao:MYCSP_12310 | -
6-Phosphogluconolactonase | H2O + 6-phospho-D-glucono-1-5-lactone ⇌ H+ + 6-Phospho-D-gluconate | cytosol | 3.1.1.31 | scc:Spico_0154 or msao:MYCSP_12320 | -
Gluconokinase | GLCN + ATP ⇌ 6-Phospho-D-gluconate + ADP + H+ | cytosol | 2.7.1.12 | ttk:TST_0022 or msao:MYCSP_16730 | -
D-glucose:ubiquinone oxidoreductase | Q + ALPHA-D-GLUCOSE ⇌ Gluconolactone + QH2 | cytosol | 1.1.5.2 | add:HUW48_12280 | -
D-Glucono-1,5-lactone lactonohydrolase | Gluconolactone + H2O ⇌ GLCN + H+ | cytosol | 3.1.1.17 | pmob:HG718_02890 | -
ATP:(R)-glycerate 2-phosphotransferase | ATP + Glycerate ⇌ ADP + H+ + 2-Phospho-D-glycerate | cytosol | 2.7.1.-, 2.7.1.165, 2.7.1.31 | msao:MYCSP_08540 | -

Genes: ttk:TST_0022, msao:MYCSP_16730, msao:MYCSP_12305, mste:MSTE_01617, salx:SALLE_v1c03860, msao:MYCSP_15880, msao:MYCSP_12300, apv:Apar_0129, msao:MYCSP_12515, msao:MYCSP_19015, msao:MYCSP_07100, pmob:HG718_02890, msao:MYCSP_12310, mab:MAB_1147c, msao:MYCSP_10150, msao:MYCSP_10445, add:HUW48_12280, msao:MYCSP_00015, mkr:MKOR_00050, snu:SPNA45_01674, msao:MYCSP_10915, scc:Spico_0154, msao:MYCSP_12320, msao:MYCSP_08540